L-isoleucine biosynthesis in Amphritea opalescens

Class: Amino-acid biosynthesis. Proteins placed by automatic annotation (unreviewed entries).

Sub-pathway: 2-oxobutanoate from L-threonine
Step 1 of 1: threonine ammonia-lyase (EC 4.3.1.19). Genes: ilvA (EH243_17290, A0A430KLV4)
  L-threonine = 2-oxobutanoate + NH4(+) [RHEA:22108]

Sub-pathway: L-isoleucine from 2-oxobutanoate
Step 1 of 4: acetolactate synthase (EC 2.2.1.6). Genes: ilvN (EH243_18400, A0A430KL82), EH243_18395 (A0A430KL88), EH243_06355 (A0A430KTV4)
  2 pyruvate + H(+) = (2S)-2-acetolactate + CO2 [RHEA:25249]
Step 2 of 4: ketol-acid reductoisomerase (NADP(+)) (EC 1.1.1.86); ketol-acid reductoisomerase [NAD(P)(+)] (EC 1.1.1.383). Genes: ilvC (EH243_08835, A0A430KRU6)
  (2R)-2,3-dihydroxy-3-methylbutanoate + NADP(+) = (2S)-2-acetolactate + NADPH + H(+) [RHEA:22068]
  (2R,3R)-2,3-dihydroxy-3-methylpentanoate + NADP(+) = (S)-2-ethyl-2-hydroxy-3-oxobutanoate + NADPH + H(+) [RHEA:13493]
Step 3 of 4: dihydroxy-acid dehydratase (EC 4.2.1.9). Genes: ilvD (EH243_02735, A0A430KUF2)
  (2R)-2,3-dihydroxy-3-methylbutanoate = 3-methyl-2-oxobutanoate + H2O [RHEA:24809]
  (2R,3R)-2,3-dihydroxy-3-methylpentanoate = (S)-3-methyl-2-oxopentanoate + H2O [RHEA:27694]
Step 4 of 4: branched-chain-amino-acid transaminase (EC 2.6.1.42). Genes: EH243_02785 (A0A430KUG0)
  L-valine + 2-oxoglutarate = 3-methyl-2-oxobutanoate + L-glutamate [RHEA:24813]
  L-leucine + 2-oxoglutarate = 4-methyl-2-oxopentanoate + L-glutamate [RHEA:18321]
  L-isoleucine + 2-oxoglutarate = (S)-3-methyl-2-oxopentanoate + L-glutamate [RHEA:24801]
